AGORA2 Rubrobacter radiotolerans DSM 5868: Glutamate metabolism
Organism: Rubrobacter radiotolerans DSM 5868
8 reactions and 9 genes.

1. glutamate racemase (GLUR), EC 5.1.1.3
   D-Glutamate ⇌ L-glutamate  (cytosol)
   Genes: B9A07_RS09895

2. 4-aminobutyrate transaminase (ABTAr), EC 2.6.1.19
   4-Aminobutanoate + 2-Oxoglutarate ⇌ L-glutamate + Succinic semialdehyde  (cytosol)
   Genes: B9A07_RS03795

3. Glutamine Synthetase (GLNS), EC 6.3.1.2
   ATP + L-glutamate + Ammonium → ADP + L-glutamine + H+ + phosphate  (cytosol)
   Genes: B9A07_RS07665

4. glutaminase (GLUN), EC 1.4.1.13, 1.4.7.1, 3.5.1.2, 3.5.1.38, 4.3.3.6, 6.3.4.2, 6.3.5.2, 6.3.5.4, 6.3.5.5
   L-glutamine + H2O → L-glutamate + Ammonium  (cytosol)
   Genes: B9A07_RS06505 or B9A07_RS14240

5. glutamate dehydrogenase (NAD) (GLUDxi), EC 1.4.1.4
   L-glutamate + H2O + NAD+ → 2-Oxoglutarate + H+ + NADH + Ammonium  (cytosol)
   Genes: B9A07_RS04180

6. L-Glutamate:NADP+ oxidoreductase (transaminating) (GLUOX), EC 1.4.1.13
   2 L-glutamate + NADP+ ⇌ 2-Oxoglutarate + L-glutamine + H+ + NADPH  (cytosol)
   Genes: B9A07_RS15340 and B9A07_RS15345

7. 1-pyrroline-5-carboxylate dehydrogenase (P5CD), EC 1.5.1.12
   1-Pyrroline-5-carboxylate + 2 H2O + NAD+ → L-glutamate + H+ + NADH  (cytosol)
   Genes: B9A07_RS03650

8. 1-pyrroline-5-carboxylate dehydrogenase (PUTA3), EC 1.5.1.12
   L-Glutamate 5-semialdehyde + H2O + NAD+ → L-glutamate + 2 H+ + NADH  (cytosol)
   Genes: B9A07_RS03650

Genes: B9A07_RS03795, B9A07_RS07665, B9A07_RS04180, B9A07_RS06505, B9A07_RS14240, B9A07_RS15340, B9A07_RS15345, B9A07_RS09895, B9A07_RS03650